Ascorbate and aldarate metabolism in Rickettsia montanensis (strain OSU 85-930)
Subsystem of Path2Models BMID000000141591, a genome-scale metabolic model of Rickettsia montanensis (strain OSU 85-930). It holds 1 reaction and 1 gene.
The model assigns no subsystems; reactions are grouped by the KEGG pathway of their KEGG reaction, so a group may be only a fragment of its pathway. Arrows are two-way because the pipeline did not curate directions.

1. UDP-glucose:NAD+ 6-oxidoreductase (MNXR24865_i), EC 1.1.1.22
   H2O + UDP-D-glucose(2-) + 2 NAD(+) <-> 3 H(+) + 2 NADH(2-) + UDP-alpha-D-glucuronate(3-)  (intracellular)
   Genes: MCI_03300
   KEGG R00286